16bestgem Dictyota dichotoma MALE: fatty acid elongation -- saturated
Organism: Dictyota dichotoma
5 reactions and 17 genes.

1. (3R)-3-hydroxyacyl-[acyl-carrier protein] hydro-lyase (trans-2-enoyl-[acyl-carrier protein]-forming)
   a (3R)-3-hydroxyacyl-[acyl-carrier protein] -> a trans-2-enoyl-[acyl-carrier protein] + H2O  (cytosol)
   Genes: D_dichotoma_M_contig1250_1968_1

2. enoyl-[acyl-carrier-protein] reductase
   a trans-2-enoyl-[acyl-carrier protein] + NADH + H+ -> a 2,3,4-saturated fatty acyl-[acp] + NAD+  (cytosol)
   Genes: (D_dichotoma_M_contig636_17306_1) or (D_dichotoma_M_contig1508_3635_1) or (D_dichotoma_M_contig2805_9698_1)

3. 3-oxoacyl-[acyl-carrier protein] synthase
   a 2,3,4-saturated fatty acyl-[acp] + a malonyl-[acp] + H+ -> a 3-oxoacyl-[acp] + CO2 + a soluble [acyl-carrier protein]  (cytosol)
   Genes: (D_dichotoma_M_contig669_17608_1) or (D_dichotoma_M_contig197_6107_1) or (D_dichotoma_M_contig1192_1555_1) or (D_dichotoma_M_contig1192_1555_1 and D_dichotoma_M_contig669_17608_1) or (D_dichotoma_M_contig964_20349_1) or (D_dichotoma_M_contig69_17777_1) or (D_dichotoma_M_contig1192_1554_1) or (D_dichotoma_M_contig131_2399_1)

4. (3R)-3-Hydroxyacyl-[acyl-carrier-protein]:NADP+ oxidoreductase
   a 3-oxoacyl-[acp] + NADPH + H+ -> a (3R)-3-hydroxyacyl-[acyl-carrier protein] + NADP+  (cytosol)
   Genes: (D_dichotoma_M_contig13_2320_1) or (D_dichotoma_M_contig3204_11076_1) or (D_dichotoma_M_contig64_17343_1) or (D_dichotoma_M_contig1657_4542_1) or (D_dichotoma_M_contig1432_3159_1) or (D_dichotoma_M_contig3505_11894_1)

5. 2,3,4-saturated fatty acyl-[acp] dehydrogenase
   NADPH + a trans-2-enoyl-[acyl-carrier protein] + H+ -> a 2,3,4-saturated fatty acyl-[acp] + NADP+  (cytosol)
   Genes: D_dichotoma_M_contig1508_3635_1